Mycobacterium avium subsp. paratuberculosis HLJ160

Carbohydrate-active enzymes of this genome, by CAZy family (locus or protein name [GenBank protein]).
Taxonomy ID: 1770
Lineage: cellular organisms; Bacteria; Bacillati; Actinomycetota; Actinomycetes; Mycobacteriales; Mycobacteriaceae; Mycobacterium; Mycobacterium avium complex (MAC); Mycobacterium avium
Glycoside Hydrolases (GH) in 40 proteins; GlycosylTransferases (GT) in 52 proteins; Carbohydrate Esterases (CE) in 17 proteins; Carbohydrate-Binding Modules (CBM) in 5 proteins

GH3 (2): ACH516_00425 [XJS28286.1]; ACH516_00745 [XJS28343.1]
GH5 (2): ACH516_18295 [XJS27417.1]; ACH516_14020 [XJS26676.1]
GH6 (1): ACH516_18325 [XJS27422.1]
GH13 (4): ACH516_01235 (TreS) [XJS28425.1]; ACH516_12025 [XJS26338.1]; ACH516_10370 (TreY) [XJS30011.1]; ACH516_07070 [XJS29453.1]
GH15 (2): ACH516_08200 [XJS30230.1]; ACH516_10970 [XJS30109.1]
GH16 (2): ACH516_20005 [XJS27717.1]; ACH516_12415 [XJS26404.1]
GH38 (1): ACH516_21705 [XJS28006.1]
GH57 (1): ACH516_03705 [XJS28860.1]
GH65 (1): ACH516_01420 [XJS28457.1]
GH76 (1): ACH516_20325 [XJS27768.1]
GH77 (1): ACH516_11585 (MalQ) [XJS26256.1]
GH92 (1): ACH516_21460 [XJS27970.1]
GH172 (1): ACH516_18000 [XJS27371.1]
GH176 (1): ACH516_15415 [XJS26911.1]
GH178 (1): ACH516_12435 [XJS26407.1]
GH183 (3): ACH516_18165 [XJS27396.1]; ACH516_18300 [XJS27418.1]; ACH516_15365 [XJS26903.1]
GHnc (11): ACH516_15570 [XJS26936.1]; ACH516_14690 [XJS26789.1]; ACH516_16720 [XJS27139.1]; ACH516_07910 [XJS29595.1]; ACH516_03990 (fragment) [XJS28909.1]; ACH516_06445 [XJS29349.1]; ACH516_22725 [XJS30448.1]; ACH516_07570 [XJS29543.1]; ACH516_12450 [XJS26410.1]; ACH516_12125 (RpfC) (fragment) [XJS30287.1]; ACH516_14610 [XJS30326.1]
GT1 (7): ACH516_04830 [XJS29059.1]; ACH516_03150 [XJS28759.1]; ACH516_04730 [XJS29039.1]; ACH516_19775 [XJS27677.1]; ACH516_14765 (fragment) [XJS26802.1]; ACH516_12485 [XJS26416.1]; ACH516_14770 (fragment) [XJS26803.1]
GT2 (10): ACH516_02715 [XJS28685.1]; ACH516_17495 [XJS27283.1]; ACH516_21230 [XJS27931.1]; ACH516_10165 (fragment) [XJS29974.1]; ACH516_10185 [XJS29978.1]; ACH516_02015 (fragment) [XJS30147.1]; ACH516_18695 [XJS27484.1]; ACH516_02700 [XJS28682.1]; ACH516_18550 [XJS27457.1]; ACH516_21885 (MftF) [XJS28040.1]
GT4 (14): ACH516_00545 [XJS28309.1]; ACH516_15420 [XJS26912.1]; ACH516_06380 (GlgA) [XJS29338.1]; ACH516_12445 [XJS26409.1]; ACH516_02720 [XJS28686.1]; ACH516_02805 [XJS28703.1]; ACH516_05630 [XJS29198.1]; ACH516_21325 [XJS27950.1]; ACH516_09105 [XJS29791.1]; ACH516_14755 [XJS26801.1]; ACH516_03700 [XJS28859.1]; ACH516_13790 (PimB) [XJS26632.1]; ACH516_14795 [XJS26808.1]; ACH516_20925 (MshA) [XJS27880.1]
GT9 (1): ACH516_02675 [XJS28678.1]
GT20 (1): ACH516_16795 [XJS27153.1]
GT28 (1): ACH516_13645 (MurG) [XJS26607.1]
GT35 (1): ACH516_07075 (GlgP) [XJS29454.1]
GT39 (1): ACH516_14850 [XJS30331.1]
GT51 (2): ACH516_17710 (Pona2) [XJS27319.1]; ACH516_19455 [XJS27619.1]
GT53 (3): ACH516_18615 (EmbB) [XJS27469.1]; ACH516_18590 [XJS27464.1]; ACH516_18610 [XJS27468.1]
GT81 (1): ACH516_06355 [XJS29334.1]
GT83 (2): ACH516_10735 [XJS30073.1]; ACH516_20010 [XJS27718.1]
GT85 (1): ACH516_18585 [XJS27463.1]
GT87 (2): ACH516_06080 [XJS29282.1]; ACH516_13755 [XJS26626.1]
GT89 (1): ACH516_18680 (AftB) [XJS27481.1]
GT119 (2): ACH516_19700 [XJS27663.1]; ACH516_13650 (FtsW) [XJS26608.1]
GTnc (2): ACH516_02725 [XJS28687.1]; ACH516_14760 [XJS30329.1]
CE1 (4): ACH516_01220 (Ag85C) [XJS28422.1]; ACH516_12135 (Ag85B) [XJS26356.1]; ACH516_18675 (Ag85A) [XJS27480.1]; ACH516_18670 [XJS30386.1]
CE4 (1): ACH516_05710 [XJS29213.1]
CE5 (10): ACH516_12515 [XJS26421.1]; ACH516_01400 [XJS28455.1]; ACH516_22285 [XJS30441.1]; ACH516_18030 [XJS27376.1]; ACH516_11465 [XJS26235.1]; ACH516_12425 [XJS26405.1]; ACH516_22290 [XJS28114.1]; ACH516_07725 [XJS29569.1]; ACH516_01755 [XJS30144.1]; ACH516_14280 [XJS26722.1]
CE14 (2): ACH516_06135 (MshB) [XJS29292.1]; ACH516_14375 (McA) [XJS26739.1]
CBM2 (1): ACH516_12660 [XJS26446.1]
CBM48+GH13 (4): ACH516_10365 (TreZ) [XJS30010.1]; ACH516_07065 (GlgB) [XJS29452.1]; ACH516_10375 (GlgX) [XJS30012.1]; ACH516_02630 (GlgX) [XJS28671.1]